Heme synthesis in Physeter macrocephalus
Subsystem of 9755 (GEMsforTrophicLevels), a genome-scale metabolic model of Physeter macrocephalus. It holds 4 reactions and 2 genes.

- 3 O2 + 2 protoporphyrinogen IX => 6 H2O + 2 protoporphyrin in the mitochondria. Protoporphyrinogen Oxidase, Mitochondrial (EC 1.3.3.4), encoded by PPOX. PMID 8771201.
- Fe2+ + protoporphyrin => 2 H+ + heme in the mitochondria. Ferrochelatase, Mitochondrial (EC 4.99.1.1), encoded by FECH. PMID 7983009.
- 1.5 O2 + protoporphyrinogen IX => 3 H2O + protoporphyrin in the cytosol. Protoporphyrinogen Oxidase (Aerobic), no gene assigned. PMID 21749716.
- Fe2+ + protoporphyrin => 2 H+ + heme in the cytosol. Ferrochelatase, Cytosol, no gene assigned. PMID 21749716.

Genes: FECH, PPOX